Oscillatoria_sp__PCC_6506__Oscillatoria_sp__PCC_9029_net_KBase_model (jackmeersman/ComputationalBiologyResearch): Peptidoglycan biosynthesis
Organism: Kamptonema sp. PCC 6506
7 reactions and 5 genes.
The model file names no subsystems; reactions are grouped by the subsystem or pathway that their identifiers have in BiGG, VMH, KEGG or MetaCyc, so a group may be only a fragment of its pathway.

reaction | equation | compartment | EC | gene rule | PMID
UDP N acetylmuramoyl L alanyl D glutamate L lysine gamma ligase ADP forming | ATP + L-Lysine + UDP-N-acetylmuramoyl-L-alanyl-D-glutamate <-> ADP + Phosphate + H+ + UDP-N-acetylmuramoyl-L-alanyl-D-glutamyl-L-lysine | cytosol_0 | 6.3.2.7 | kb|g.595.peg.1468 | -
Undecaprenyl-diphosphate phosphohydrolase | H2O + Bactoprenyl diphosphate -> Phosphate + 2 H+ + Undecaprenylphosphate | cytosol_0 | 3.6.1.27 | kb|g.595.peg.2657 | -
UDPMurAcoyl L Ala D gamma Glu L Lys D Ala D Ala undecaprenyl phosphate phospho N acetylmuramoyl pentapeptide transferase | Undecaprenylphosphate + UDPMurAc(oyl-L-Ala-D-gamma-Glu-L-Lys-D-Ala-D-Ala) <-> UMP + MurAc(oyl-L-Ala-D-gamma-Glu-L-Lys-D-Ala-D-Ala)-diphospho- undecaprenol | cytosol_0 | 2.7.8.13 | kb|g.595.peg.506 | -
UDP N acetylmuramoyl L alanyl gamma D glutamyl meso 2 6 diaminopimeloyl D alanyl D alanine undecaprenyl phosphate phospho N acetylmuramoyl pentapeptide transferase | Undecaprenylphosphate + UDP-N-acetylmuramoyl-L-alanyl-D-glutamyl-6-carboxy-L-lysyl-D-alanyl- D-alanine <-> UMP + Undecaprenyl-diphospho-N-acetylmuramoyl-L-alanyl-D-glutamyl-meso-2-6-diaminopimeloyl-D-alanyl-D-alanine | cytosol_0 | 2.7.8.13 | kb|g.595.peg.506 | -
UDP N acetyl D glucosamine undecaprenyl diphospho N acetylmuramoyl L alanyl gamma D glutamyl meso 2 6 diaminopimeloyl D alanyl D alanine 4 beta N acetylglucosaminlytransferase | UDP-N-acetylglucosamine + Undecaprenyl-diphospho-N-acetylmuramoyl-L-alanyl-D-glutamyl-meso-2-6-diaminopimeloyl-D-alanyl-D-alanine <-> UDP + Undecaprenyl-diphospho-N-acetylmuramoyl--N-acetylglucosamine-L-ala-D-glu-meso-2-6-diaminopimeloyl-D-ala-D-ala | cytosol_0 | 2.4.1.227 | kb|g.595.peg.6301 | -
UDP N acetyl D glucosamine N acetyl alpha D muramyloyl L Ala gamma D Glu L Lys D Ala D Ala diphosphoundecaprenol 4 beta N acetylglucosaminlytransferase | UDP-N-acetylglucosamine + MurAc(oyl-L-Ala-D-gamma-Glu-L-Lys-D-Ala-D-Ala)-diphospho- undecaprenol <-> UDP + Undecaprenyl-diphospho-N-acetylmuramoyl-(N-acetylglucosamine)-L-alanyl-gamma-D-glutamyl-L-lysyl-D-alanyl-D-alanine | cytosol_0 | 2.4.1.227 | kb|g.595.peg.6301 | -
Undecaprenyl diphospho N acetylmuramoyl N acetylglucosamine L alanyl gamma D glutamyl L lysyl D alanyl D alanine ammonia ligase ADP forming | ATP + NH3 + Undecaprenyl-diphospho-N-acetylmuramoyl-(N-acetylglucosamine)-L-alanyl-gamma-D-glutamyl-L-lysyl-D-alanyl-D-alanine -> ADP + Phosphate + H+ + Undecaprenyl-diphospho-N-acetylmuramoyl-(N-acetylglucosamine)-L-alanyl-D-isoglutaminyl-L-lysyl-D-alanyl-D-alanine | cytosol_0 | 6.3.5.- | kb|g.595.peg.2715 | -